Purine nucleoside salvage in Adlercreutzia equolifaciens subsp. celatus DSM 18785

Class: Purine metabolism. Proteins placed by automatic annotation (unreviewed entries).

Member: purine-nucleoside phosphorylase (EC 2.4.2.1). Genes: DMP10_10090 (A0A3N0APQ4)
  a purine 2'-deoxy-D-ribonucleoside + phosphate = a purine nucleobase + 2-deoxy-alpha-D-ribose 1-phosphate [RHEA:36431]
